# adult pineal parenchymal tumor

Organism: Mus musculus
Source: Rat Genome Database disease ontology annotations
Evidence codes: ISO sequence orthology

Genes annotated directly (1):
- Mki67 (antigen identified by monoclonal antibody Ki 67): severity, ISO PMID:21696422

Identifier: DOID:5031
Synonyms: adult pineal parenchymal neoplasm
Parent terms: is a pineal gland cancer
